Assembly of the pre-replicative complex

Organism: Sus scrofa
Source: Reactome R-SSC-68867; GO: pre-replicative complex assembly (GO:0036388)

Inferred computationally, by protein orthology, from the curated human pathway; names of forms and residue numbers follow that pathway's proteins.

PMID: 9335335, 9288745, 11046155, 9407030, 9927482, 11801723, 9829972

Part of: DNA Replication Pre-Initiation
Sub-pathways:
- Assembly of the ORC complex at the origin of replication
- CDC6 association with the ORC:origin complex

Steps in order:

Step 1: MCM4, MCM6 and MCM7 form a heterotrimer
Equation: MCM7 + MCM4 + MCM6 → MCM4:MCM6:MCM7
Location: nucleoplasm
Where:
  MCM4:MCM6:MCM7 = complex of MCM7, MCM4, MCM6
PMID: 10884341
Leads to: step 2

Step 2: MCM2 binds MCM4:MCM6:MCM7 heterotrimer
Equation: MCM2 + MCM4:MCM6:MCM7 → MCM2:MCM4:MCM6:MCM7
Location: nucleoplasm
Where:
  MCM2:MCM4:MCM6:MCM7 = complex of MCM2, MCM4:MCM6:MCM7
PMID: 10884341
Leads to: step 6

Step 3: The geminin component of geminin:Cdt1 complexes is ubiquitinated, releasing Cdt1
Equation: 3 Ubiquitin + CDT1:GMNN → CDT1 + PolyUb-GMNN
Location: nucleoplasm
Catalysed by: phospho-Cdh1:phospho-APC/C complex, ubiquitin-protein transferase activity (active unit: phosphorylated anaphase promoting complex (APC/C)) (EC 6.3.2.19)
Where:
  Ubiquitin = any of RPS27A(1-76), UBA52(1-76), UBC(1-76)
  CDT1:GMNN = complex of CDT1, GMNN
  PolyUb-GMNN: with ubiquitinylated lysine
  phospho-Cdh1:phospho-APC/C complex = complex of p-FZR1, phosphorylated anaphase promoting complex (APC/C)
  p-FZR1: with phosphorylated residue
  phosphorylated anaphase promoting complex (APC/C) = complex of ANAPC1, CDC27, CDC16, UBE2S, UBE2C, CDC23, UBE2D1, ANAPC2, CDC26, ANAPC4, ANAPC11, ANAPC5, ANAPC15, ANAPC7, UBE2E1, ANAPC16, ANAPC10
PMID: 11562349, 17485488, 17234884, 9635433
Leads to: step 4

Step 4: Ubiquitinated geminin is degraded by the proteasome
Equation: PolyUb-GMNN → 3 Ubiquitin
Location: nucleoplasm
Catalysed by: 26S proteasome, endopeptidase activity
Where:
  26S proteasome = complex of 19S regulatory particle, 20S core particle
  19S regulatory particle = complex of 19S RP lid, 19S RP base
  19S RP lid = complex of 19S RP lid particle 2, PSMD8
  19S RP lid particle 2 = complex of 19S RP lid particle 3, 19S RP Lid Module 1
  19S RP lid particle 3 = complex of PSMD6, PSMD3, Ghost homologue of SEM1
  19S RP Lid Module 1 = complex of PSMD11, PSMD7:PSMD12:PSMD13:PSMD14
  PSMD7:PSMD12:PSMD13:PSMD14 = complex of PSMD14, PSMD13, PSMD12, PSMD7
  19S RP base = complex of PSMC4:PSMC5, PSMD1, PSMC2:PSMC1:PSMD2, PSMC3:PSMC6, ADRM1
  PSMC4:PSMC5 = complex of PSMC4, Ghost homologue of PSMC5
  PSMC2:PSMC1:PSMD2 = complex of PSMD2, PSMC2:PSMC1
  PSMC2:PSMC1 = complex of PSMC1, PSMC2
  PSMC3:PSMC6 = complex of PSMC6, PSMC3
  20S core particle = complex of 2 20S CP outer ring, 2 20S CP inner ring
  20S CP outer ring = complex of Ghost homologue of PSMA2, PSMA6, PSMA3, Ghost homologue of PSMA4, Ghost homologue of PSMA5, PSMA7, Ghost homologue of PSMA1
  20S CP inner ring = complex of PSMB3, PSMB7, PSMB1, Ghost homologue of PSMB6, PSMB2, Ghost homologue of PSMB4, A0A286ZS34
PMID: 17234884, 9635433

Step 5: MCM3 binds MCM5
Equation: MCM3 + MCM5 → MCM3:MCM5
Location: nucleoplasm
Where:
  MCM3:MCM5 = complex of MCM3, MCM5
PMID: 10884341, 11248027
Leads to: step 6

Step 6: Formation of MCM2-7 complex
Equation: MCM2:MCM4:MCM6:MCM7 + MCM3:MCM5 → MCM2-7
Location: nucleoplasm
Where:
  MCM2-7 = complex of MCM2:MCM4:MCM6:MCM7, MCM3:MCM5
PMID: 27249176, 26222030

Participating genes (sub-pathways included) (85): A0A286ZS34, A0A8W4FCQ5, ADRM1, ANAPC1, ANAPC10, ANAPC11, ANAPC15, ANAPC16, ANAPC2, ANAPC4, ANAPC5, ANAPC7, CDC16, CDC23, CDC26, CDC27, CDC6, CDT1, FZR1, GMNN, H2AB2, H2AC14, H2AC18, H2AC20, H2AC6, H2AC8, H2AJ, H2AX, H2AZ2, H2BC11, H2BC12, H2BC21, H2BC26, H2BC5, H2BC8, H3-3A, H3C14, H3C4, H4C11, I3L9F7, KPNA6, KPNB1, LOC100155267, MCM2, MCM3, MCM4, MCM5, MCM6, MCM7, MCM8, ORC1, ORC2, ORC3, ORC4, ORC5, ORC6, PSMA3, PSMA6, PSMA7, PSMB1, PSMB2, PSMB3, PSMB7, PSMC1, PSMC2, PSMC3, PSMC4, PSMC6, PSMD1, PSMD11, PSMD12, PSMD13, PSMD14, PSMD2, PSMD3, PSMD6, PSMD7, PSMD8, RPS27A, UBA52, UBC, UBE2C, UBE2D1, UBE2E1, UBE2S